SLC26A4: predicted functional interactions
Reactome functional interaction network. Organism: Homo sapiens.

- SLC26A4 has a predicted functional interaction (classifier score) with SLC26A11 (0.88), SLC26A5 (0.90), SLC26A9 (0.90).